L-tryptophan degradation via kynurenine pathway in Zonotrichia albicollis

Class: Amino-acid degradation. Proteins placed by automatic annotation (unreviewed entries).

Sub-pathway: L-kynurenine from L-tryptophan
Step 1 of 2: tryptophan 2,3-dioxygenase (EC 1.13.11.11). Genes: TDO2 (A0A8D2MKJ5)
  L-tryptophan + O2 = N-formyl-L-kynurenine [RHEA:24536]
